# Quorum sensing - Gimesia alba
KEGG pathway gaz02024
Organism: Gimesia alba (Prokaryotes > Bacteria > Planctomycetota > Gimesia)
Derived from the reference map by orthology, which does not show that the pathway is active here.
Only part of this genome's gene assignments is listed here.
Class: Cellular Processes > Cellular community - prokaryotes

Quorum sensing (QS) is a regulatory system that allows bacteria to share information about cell density and adjust gene expression accordingly. All QS bacteria produce and release chemical signal molecules called autoinducers (AIs) that increase in concentration as a function of cell density. The most commonly studied AIs belong to one of the following three categories: acylated homoserine lactones, also referred to as AI-1, used by Gram-negative bacteria; peptide signals, used by Gram-positive bacteria; and AI-2, used by both Gram-negative and Gram-positive bacteria. QS can be divided into at least 4 steps: production of AIs by the bacterial cell; release of AIs, either actively or passively, into the surrounding environment; recognition of AIs by specific receptors; and leading to changes in gene regulation once they exceed a threshold concentration. The processes controlled by QS include virulence, competence, conjugation, antibiotic production, motility, sporulation, and biofilm formation.

[Genes]
- gadB (Pan241w_57150): glutamate decarboxylase [K01580; EC 4.1.1.15]
- aroF_1 (Pan241w_01000): 3-deoxy-7-phosphoheptulonate synthase [K01626; EC 2.5.1.54]
- trpE (Pan241w_46710): anthranilate synthase component I [K01657; EC 4.1.3.27]
- gsiA (Pan241w_30340): peptide/nickel transport system ATP-binding protein [K02031]
- appA (Pan241w_30320): peptide/nickel transport system substrate-binding protein [K02035]
- dppA (Pan241w_32860): peptide/nickel transport system substrate-binding protein [K02035]
- secY (Pan241w_55710): preprotein translocase subunit SecY [K03076]
- ffh (Pan241w_31300): signal recognition particle subunit SRP54 [K03106; EC 3.6.5.4]
- ftsY (Pan241w_33600): fused signal recognition particle receptor [K03110]
- ntcA (Pan241w_60610): CRP/FNR family transcriptional regulator, cyclic AMP receptor protein [K10914]
- ribD (Pan241w_59590): diaminohydroxyphosphoribosylaminopyrimidine deaminase / 5-amino-6-(5-phosphoribosylamino)uracil reductase [K11752; EC 3.5.4.26, 1.1.1.193]
- ubiE_6 (Pan241w_48900): toxoflavin synthase [K20331; EC 2.1.1.349]
